Pathway: Other types of O-glycan biosynthesis - Corynebacterium jeikeium
KEGG pathway cjk00514
Organism: Corynebacterium jeikeium (Prokaryotes > Bacteria > Actinomycetota > Corynebacterium)
The steps and any description are KEGG's general ones. This genome's genes are matched to them by orthology.
Class: Metabolism > Glycan biosynthesis and metabolism

Reactions:
Dolichyl phosphate D-mannose + [Protein]-L-serine <=> Dolichyl phosphate + G13027 (R07620, EC 2.4.1.109). Catalysed by dolichyl-phosphate-mannose-protein mannosyltransferase: jk1519.
